Organism: Oleomonas cavernae. Proteins placed by automatic annotation (unreviewed entries).

Other members. Genes: nifE (D3874_05395, A0A418W935), nifN (D3874_05390, A0A418W962)

Pathway: Fe-Mo cofactor biosynthesis (cofactor biosynthesis) in Oleomonas cavernae.
